Drug metabolism - cytochrome P450 - Desmodus rotundus (common vampire bat)
KEGG pathway dro00982
Organism: Desmodus rotundus (common vampire bat) (Eukaryotes > Animals > Mammals > Chiroptera)
Genes are placed on KEGG's reference pathway by orthology. The organism may not use every step.
Class: Metabolism > Xenobiotics biodegradation and metabolism

## Reactions
  Morphine (BAN) => Morphine-3-glucuronide. Morphine + UDP-glucuronate <=> Morphine-3-glucuronide + UDP (R08262, EC 2.4.1.17). Catalysed by glucuronosyltransferase: 112307765, 112307883, 112320082, 112320101, 112320131.
  Morphine (BAN) => Morphine-6-glucuronide. Morphine + UDP-glucuronate <=> Morphine-6-glucuronide + UDP (R08263, EC 2.4.1.17). Catalysed by glucuronosyltransferase: 112307765, 112307883, 112320082, 112320101, 112320131.
  Codeine (USP) => Codeine-6-glucuronide. UDP-glucuronate + Codeine <=> UDP + Codeine-6-glucuronide (R08261, EC 2.4.1.17). Catalysed by glucuronosyltransferase: 112307765, 112307883, 112320082, 112320101, 112320131.
  Tamoxifen (INN) => Tamoxifen N-oxide. Tamoxifen + Oxygen + NADPH + H+ <=> Tamoxifen N-oxide + NADP+ + H2O (R08266, EC 1.14.13.8). Catalysed by dimethylaniline monooxygenase (N-oxide forming) / hypotaurine monooxygenase: 112297065, FMO2 (112298543), FMO3 (112298552), FMO5 (112317378).
  Aldophosphamide => 4-Glutathionyl cyclophosphamide. Aldophosphamide + Glutathione <=> 4-Glutathionyl cyclophosphamide + H2O (R08280, EC 2.5.1.18). Catalysed by glutathione S-transferase: MGST3 (112298797), GSTO1 (112300174), GSTO2 (112300216), GSTA1 (112302174), 112302231, GSTA4 (112302317), 112302396, GSTT2B (112310497), 112310706, GSTT4 (112310713), 112310820, MGST2 (112312433), 112313548, 112313835, 112313988, MGST1 (112318506); prostaglandin-H2 D-isomerase / glutathione transferase: HPGDS (112317839); glutathione S-transferase kappa 1: GSTK1 (112316169); glutathione S-transferase P: 112317130, GSTP1 (112317408).
  Aldophosphamide => Alcophosphamide. Aldophosphamide + NADH + H+ <=> Alcophosphamide + NAD+ (R08281, EC 1.1.1.1). Catalysed by S-(hydroxymethyl)glutathione dehydrogenase / alcohol dehydrogenase: ADH5 (112317809); alcohol dehydrogenase 1/7: 112317769, ADH7 (112317802); alcohol dehydrogenase 6: ADH6 (112317676).
  Aldophosphamide => Carboxyphosphamide. Aldophosphamide + NAD+ + H2O <=> Carboxyphosphamide + NADH + H+ (R08282, EC 1.2.1.5). Catalysed by aldehyde dehydrogenase (NAD(P)+): ALDH3A1 (112308779), ALDH3B1 (112317127), 112317149.
  Aldophosphamide => Carboxyphosphamide. Aldophosphamide + NADP+ + H2O <=> Carboxyphosphamide + NADPH + H+ (R08283, EC 1.2.1.5). Catalysed by aldehyde dehydrogenase (NAD(P)+): ALDH3A1, ALDH3B1, 112317149.
  Lidocaine (JP19/USP/INN) => Monoethylglycinexylidide. Lidocaine <=> Monoethylglycinexylidide (R08293, EC 1.14.14.1). Catalysed by cytochrome P450 family 1 subfamily A2: CYP1A2 (112301801).
  Lidocaine (JP19/USP/INN) => 3-Hydroxylidocaine. Lidocaine + NADPH + Oxygen + H+ <=> 3-Hydroxylidocaine + NADP+ + H2O (R08294, EC 1.14.14.1). Catalysed by cytochrome P450 family 1 subfamily A2: CYP1A2.
  Felbamate (USPINN) => p-Hydroxyfelbamate. Felbamate + NADPH + H+ + Oxygen <=> p-Hydroxyfelbamate + NADP+ + H2O (R08303, EC 1.14.14.-). Catalysed by cytochrome P450 family 2 subfamily E1: CYP2E1 (112300228).
  Felbamate (USPINN) => 2-Hydroxyfelbamate. Felbamate + NADPH + H+ + Oxygen <=> 2-Hydroxyfelbamate + NADP+ + H2O (R08304, EC 1.14.14.-). Catalysed by cytochrome P450 family 2 subfamily E1: CYP2E1.
  2-Phenyl-1,3-propanediol monocarbamate => 3-Carbamoyl-2-phenylpropionaldehyde. 2-Phenyl-1,3-propanediol monocarbamate + NAD+ <=> 3-Carbamoyl-2-phenylpropionaldehyde + NADH + H+ (R08306, EC 1.1.1.1). Catalysed by S-(hydroxymethyl)glutathione dehydrogenase / alcohol dehydrogenase: ADH5; alcohol dehydrogenase 1/7: 112317769, ADH7; alcohol dehydrogenase 6: ADH6.
  3-Carbamoyl-2-phenylpropionaldehyde => 3-Carbamoyl-2-phenylpropionic acid. 3-Carbamoyl-2-phenylpropionaldehyde + NAD+ + H2O <=> 3-Carbamoyl-2-phenylpropionic acid + NADH + H+ (R08307, EC 1.2.1.5). Catalysed by aldehyde dehydrogenase (NAD(P)+): ALDH3A1, ALDH3B1, 112317149.
  4-Hydroxy-5-phenyltetrahydro-1,3-oxazin-2-one => 5-Phenyl-1,3-oxazinane-2,4-dione. 4-Hydroxy-5-phenyltetrahydro-1,3-oxazin-2-one + NAD+ <=> 5-Phenyl-1,3-oxazinane-2,4-dione + NADH + H+ (R08310, EC 1.1.1.1). Catalysed by S-(hydroxymethyl)glutathione dehydrogenase / alcohol dehydrogenase: ADH5; alcohol dehydrogenase 1/7: 112317769, ADH7; alcohol dehydrogenase 6: ADH6.
  Didemethylcitalopram => Citalopram aldehyde. Didemethylcitalopram + H2O + Oxygen <=> Citalopram aldehyde + Ammonia + Hydrogen peroxide (R08348, EC 1.4.3.4). Catalysed by monoamine oxidase: MAOA (112322414), MAOB (112322431).
  Citalopram aldehyde => Citalopram propionic acid. Citalopram aldehyde + H2O + Oxygen <=> Citalopram propionic acid + Hydrogen peroxide (R08349, EC 1.2.3.1). Catalysed by aldehyde oxidase: 112307752.
  Demethylcitalopram => Citalopram aldehyde. Demethylcitalopram + Oxygen + H2O <=> Citalopram aldehyde + Methylamine + Hydrogen peroxide (R08347, EC 1.4.3.4). Catalysed by monoamine oxidase: MAOA, MAOB.
  Citalopram (USP/INN) => Citalopram aldehyde. Citalopram + Oxygen + H2O <=> Citalopram aldehyde + Dimethylamine + Hydrogen peroxide (R08346, EC 1.4.3.4). Catalysed by monoamine oxidase: MAOA, MAOB.
